Pyridoxal 5'-phosphate salvage in Brevibacterium antiquum

Class: Cofactor metabolism. Proteins placed by automatic annotation (unreviewed entries).

Sub-pathway: pyridoxal 5'-phosphate from pyridoxine 5'-phosphate
Step 1 of 1: pyridoxal 5'-phosphate synthase (EC 1.4.3.5). Genes: pdxH (BANT10_01758, A0A2H1J893)
  pyridoxine 5'-phosphate + O2 = pyridoxal 5'-phosphate + H2O2 [RHEA:15149]
  pyridoxamine 5'-phosphate + O2 + H2O = pyridoxal 5'-phosphate + H2O2 + NH4(+) [RHEA:15817]
